nitrate reduction II (assimilatory)

Organism: Theobroma cacao
Source: CocoaCyc enzyme list, placed on PMN pathways by enzyme name (computationally predicted pathway/genome database)

Identifier: PWY-381
Synonyms: nitrate assimilation
Pathway class: Nitrate Reduction
Evidence in the reference record: computational

Summary (from the reference record of this pathway):
In plants, nitrate is an important source of nitrogen. Nitrate assimilation begins with the uptake of nitrate from the soil by the root. Root epidermal and cortical cells are the first to actively transport nitrate into their cytosols. Nitrate then crosses the endodermis of the root and is released into the xylem. After long distance transport up the xylem, nitrate is again actively transported into the cells of the leaf. Once in the cell, nitrate can be stored in the vacuole (due to toxicity) or reduced to nitrite by the enzyme nitrate reductase (NR). Nitrite is transported into the chloroplast, where it is reduced to ammonia by nitrite reductase (NiR). The final step of the pathway is the incorporation of ammonia into glutamine by glutamine synthetase.

Reaction steps:
1. H+ + nitrate + NADH => nitrite + H2O + NAD+ (EC 1.7.1.1; NITRATE-REDUCTASE-NADH-RXN)
   enzyme: nitrate reductase, encoded by Thecc.08G117500
2. nitrite + 6 reduced ferredoxin [iron-sulfur] cluster + 8 H+ => ammonium + 2 H2O + 6 oxidized ferredoxin [iron-sulfur] cluster (EC 1.7.7.1; FERREDOXIN--NITRITE-REDUCTASE-RXN)
   enzyme: ferredoxin--nitrite reductase, encoded by Thecc.02G101200
3. ammonium + L-glutamate + ATP => H+ + L-glutamine + ADP + phosphate (EC 6.3.1.2; GLUTAMINESYN-RXN)
   enzyme: glutamine synthetase, encoded by Thecc.05G072300, Thecc.03G061500, Thecc.04G053700, Thecc.04G219100, Thecc.02G160700

Genes (7): Thecc.08G117500, Thecc.02G101200, Thecc.05G072300, Thecc.03G061500, Thecc.04G053700, Thecc.04G219100, Thecc.02G160700
